Secondary metabolism > terpenoids > methylerythritol phosphate (MEP) pathway > 4-hydroxy-3-methylbut-2-enyl diphosphate reductase
Beta vulgaris, MapMan bin assignment (PLAZA 5.0)

Identifier: 9.1.2.8
Parent bin: Secondary metabolism > terpenoids > methylerythritol phosphate (MEP) pathway

Genes assigned to this bin (1):
- EL10Ac9g21764
